Organism: Homo sapiens

Predicted complexes listed under this subunit:
COBLL1, [this subunit] [hu.MAP2]
COBLL1, [this subunit], THG1L, PACSIN2 [hu.MAP3]
SYNJ1, [this subunit], SH3BP1 [CFinder, Compleat]

Subunit: PACSIN1